# Predicted complex FABP1-GNPNAT1-OR5F1
Organism: Homo sapiens
Complex Portal accession: CPX-23355

Components:
- OR5F1 (Olfactory receptor 5F1, UniProt O95221)
- FABP1 (Fatty acid-binding protein, liver, UniProt P07148)
- GNPNAT1 (Glucosamine 6-phosphate N-acetyltransferase, UniProt Q96EK6)

hu.MAP: huMAP3_12345.1
Evidence: machine learning method evidence used in automatic assertion (ECO:0008004)